Prephenate biosynthesis in Hondaea fermentalgiana

Class: Metabolic intermediate biosynthesis. Proteins placed by automatic annotation (unreviewed entries).

Other members. Genes: FCC1311_079312 (A0A2R5GLC5)
